Pathway: Citrate cycle (TCA cycle) - Streptomyces globisporus
KEGG pathway sgb00020
Organism: Streptomyces globisporus (Prokaryotes > Bacteria > Actinomycetota > Streptomyces)
Genes are placed on KEGG's reference pathway by orthology. The organism may not use every step.
Class: Metabolism > Carbohydrate metabolism

The citrate cycle (TCA cycle, Krebs cycle) is an important aerobic pathway for the final steps of the oxidation of carbohydrates and fatty acids. The cycle starts with acetyl-CoA, the activated form of acetate, derived from glycolysis and pyruvate oxidation for carbohydrates and from beta oxidation of fatty acids. The two-carbon acetyl group in acetyl-CoA is transferred to the four-carbon compound of oxaloacetate to form the six-carbon compound of citrate. In a series of reactions two carbons in citrate are oxidized to CO2 and the reaction pathway supplies NADH for use in the oxidative phosphorylation and other metabolic processes. The pathway also supplies important precursor metabolites including 2-oxoglutarate. At the end of the cycle the remaining four-carbon part is transformed back to oxaloacetate. According to the genome sequence data, many organisms seem to lack genes for the full cycle, but contain genes for specific segments.

Citrate cycle (TCA cycle, Krebs cycle) (module M00009, complete in this genome)
1) Acetyl-CoA + Oxaloacetate <=> Citrate. Citrate + CoA <=> Acetyl-CoA + H2O + Oxaloacetate (R00351, EC 2.3.3.1). Catalysed by citrate synthase: WQO_11395, WQO_20330, WQO_27050, WQO_27055.
2) Citrate <=> Isocitrate. Citrate <=> cis-Aconitate + H2O (R01325, EC 4.2.1.3). Catalysed by aconitate hydratase A / 2-methylisocitrate dehydratase: acnA (WQO_27765). Then: Isocitrate <=> cis-Aconitate + H2O (R01900, EC 4.2.1.3). Catalysed by aconitate hydratase A / 2-methylisocitrate dehydratase: acnA. Alternatively: Citrate <=> Isocitrate (R01324, EC 4.2.1.3). Catalysed by aconitate hydratase A / 2-methylisocitrate dehydratase: acnA.
3) Isocitrate => 2-Oxoglutarate. Isocitrate + NADP+ <=> Oxalosuccinate + NADPH + H+ (R01899, EC 1.1.1.42). Catalysed by isocitrate dehydrogenase: WQO_29195. Then: Oxalosuccinate <=> 2-Oxoglutarate + CO2 (R00268, EC 1.1.1.42). Catalysed by isocitrate dehydrogenase: WQO_29195. Alternatively: Isocitrate + NADP+ <=> 2-Oxoglutarate + CO2 + NADPH + H+ (R00267, EC 1.1.1.42). Catalysed by isocitrate dehydrogenase: WQO_29195.
4) 2-Oxoglutarate + Enzyme N6-(lipoyl)lysine => [Dihydrolipoyllysine-residue succinyltransferase] S-succinyldihydrolipoyllysine. 2-Oxoglutarate + Thiamin diphosphate <=> 3-Carboxy-1-hydroxypropyl-ThPP + CO2 (R00621, EC 1.2.4.2). Catalysed by multifunctional 2-oxoglutarate metabolism enzyme: kgd (WQO_24325). Then: 3-Carboxy-1-hydroxypropyl-ThPP + Enzyme N6-(lipoyl)lysine <=> [Dihydrolipoyllysine-residue succinyltransferase] S-succinyldihydrolipoyllysine + Thiamin diphosphate (R03316, EC 1.2.4.2). Catalysed by multifunctional 2-oxoglutarate metabolism enzyme: kgd. Alternatively: 2-Oxoglutarate + Enzyme N6-(lipoyl)lysine <=> [Dihydrolipoyllysine-residue succinyltransferase] S-succinyldihydrolipoyllysine + CO2 (R01700, EC 1.2.4.2). Catalysed by multifunctional 2-oxoglutarate metabolism enzyme: kgd.
5) [Dihydrolipoyllysine-residue succinyltransferase] S-succinyldihydrolipoyllysine <=> Succinyl-CoA + Enzyme N6-(dihydrolipoyl)lysine. Succinyl-CoA + Enzyme N6-(dihydrolipoyl)lysine <=> CoA + [Dihydrolipoyllysine-residue succinyltransferase] S-succinyldihydrolipoyllysine (R02570, EC 2.3.1.61). Catalysed by multifunctional 2-oxoglutarate metabolism enzyme: kgd.
6) Enzyme N6-(dihydrolipoyl)lysine <=> Enzyme N6-(lipoyl)lysine. Enzyme N6-(dihydrolipoyl)lysine + NAD+ <=> Enzyme N6-(lipoyl)lysine + NADH + H+ (R07618, EC 1.8.1.4). Catalysed by dihydrolipoyl dehydrogenase: WQO_08670.
Alternative to steps 4-5: 2-Oxoglutarate <=> Succinyl-CoA. 2 Reduced ferredoxin + Succinyl-CoA + CO2 + 2 H+ <=> 2 Oxidized ferredoxin + 2-Oxoglutarate + CoA (R01197, EC 1.2.7.11, 1.2.7.3). Catalysed by 2-oxoglutarate/2-oxoacid ferredoxin oxidoreductase subunit alpha: WQO_21040; 2-oxoglutarate/2-oxoacid ferredoxin oxidoreductase subunit beta: WQO_21035.
7) Succinyl-CoA <=> Succinate. ATP + Succinate + CoA <=> ADP + Orthophosphate + Succinyl-CoA (R00405, EC 6.2.1.5). Catalysed by succinyl-CoA synthetase alpha subunit: WQO_21965; succinyl-CoA synthetase beta subunit: WQO_21960.
8) Succinate <=> Fumarate. Quinone + Succinate <=> Hydroquinone + Fumarate (R02164, EC 1.3.5.1). Catalysed by succinate dehydrogenase flavoprotein subunit: WQO_22125, sdhA (WQO_31650); succinate dehydrogenase iron-sulfur subunit: WQO_22120, WQO_31655; succinate dehydrogenase cytochrome b subunit: WQO_22135, WQO_31645; succinate dehydrogenase membrane anchor subunit: WQO_22130.
9) Fumarate <=> (S)-Malate. (S)-Malate <=> Fumarate + H2O (R01082, EC 4.2.1.2). Catalysed by fumarate hydratase, class I: WQO_23040; fumarate hydratase, class II: aspA (WQO_22990).
10) (S)-Malate <=> Oxaloacetate. (S)-Malate + NAD+ <=> Oxaloacetate + NADH + H+ (R00342, EC 1.1.1.37). Catalysed by malate dehydrogenase: WQO_22020.

Pyruvate oxidation, pyruvate => acetyl-CoA (module M00307, complete in this genome)
1) Pyruvate + Thiamin diphosphate => 2-(alpha-Hydroxyethyl)thiamine diphosphate. Pyruvate + Thiamin diphosphate <=> 2-(alpha-Hydroxyethyl)thiamine diphosphate + CO2 (R00014, EC 1.2.4.1). Catalysed by pyruvate dehydrogenase E1 component subunit alpha: WQO_00140; pyruvate dehydrogenase E1 component subunit beta: WQO_00145; pyruvate dehydrogenase E1 component: WQO_08685, WQO_09695.
2) 2-(alpha-Hydroxyethyl)thiamine diphosphate + Enzyme N6-(lipoyl)lysine <=> [Dihydrolipoyllysine-residue acetyltransferase] S-acetyldihydrolipoyllysine + Thiamin diphosphate (R03270, EC 1.2.4.1). Catalysed by pyruvate dehydrogenase E1 component subunit alpha: WQO_00140; pyruvate dehydrogenase E1 component subunit beta: WQO_00145; pyruvate dehydrogenase E1 component: WQO_08685, WQO_09695.
3) [Dihydrolipoyllysine-residue acetyltransferase] S-acetyldihydrolipoyllysine <=> Acetyl-CoA + Enzyme N6-(dihydrolipoyl)lysine. Acetyl-CoA + Enzyme N6-(dihydrolipoyl)lysine <=> CoA + [Dihydrolipoyllysine-residue acetyltransferase] S-acetyldihydrolipoyllysine (R02569, EC 2.3.1.12). Catalysed by pyruvate dehydrogenase E2 component (dihydrolipoyllysine-residue acetyltransferase): WQO_00150, WQO_08675.
Alternative to steps 1-3: Pyruvate => Acetyl-CoA. Pyruvate + CoA + NAD+ <=> Acetyl-CoA + CO2 + NADH + H+ (R00209, EC 1.2.1.104). Catalysed by pyruvate dehydrogenase E1 component subunit alpha: WQO_00140; pyruvate dehydrogenase E1 component subunit beta: WQO_00145; pyruvate dehydrogenase E1 component: WQO_08685, WQO_09695; dihydrolipoyl dehydrogenase: WQO_08670; pyruvate dehydrogenase E2 component (dihydrolipoyllysine-residue acetyltransferase): WQO_00150, WQO_08675. Alternatively: 2 Reduced ferredoxin + Acetyl-CoA + CO2 + 2 H+ <=> 2 Oxidized ferredoxin + Pyruvate + CoA (R01196, EC 1.2.7.11). Catalysed by 2-oxoglutarate/2-oxoacid ferredoxin oxidoreductase subunit alpha: WQO_21040; 2-oxoglutarate/2-oxoacid ferredoxin oxidoreductase subunit beta: WQO_21035.
4) Enzyme N6-(dihydrolipoyl)lysine <=> Enzyme N6-(lipoyl)lysine. Reaction R07618 (WQO_08670), as in step 6 of module M00009.

Further reactions
Oxaloacetate => Phosphoenolpyruvate. GTP + Oxaloacetate <=> GDP + Phosphoenolpyruvate + CO2 (R00431, EC 4.1.1.32). Catalysed by phosphoenolpyruvate carboxykinase (GTP): WQO_22695.
Oxaloacetate => Phosphoenolpyruvate. ITP + Oxaloacetate <=> IDP + Phosphoenolpyruvate + CO2 (R00726, EC 4.1.1.32). Catalysed by phosphoenolpyruvate carboxykinase (GTP): WQO_22695.

Compounds on the reference map, across all species
Pyruvate; Acetyl-CoA; 2-Oxoglutarate; Oxaloacetate; Succinate; Thiamin diphosphate; Phosphoenolpyruvate; Succinyl-CoA; Fumarate; (S)-Malate; Citrate; Isocitrate; cis-Aconitate; 2-(alpha-Hydroxyethyl)thiamine diphosphate; Oxalosuccinate; 3-Carboxy-1-hydroxypropyl-ThPP; Enzyme N6-(lipoyl)lysine; Enzyme N6-(dihydrolipoyl)lysine; [Dihydrolipoyllysine-residue succinyltransferase] S-succinyldihydrolipoyllysine; [Dihydrolipoyllysine-residue acetyltransferase] S-acetyldihydrolipoyllysine

Modules complete in this genome
Citrate cycle, first carbon oxidation, oxaloacetate => 2-oxoglutarate (M00010)
Citrate cycle, second carbon oxidation, 2-oxoglutarate => oxaloacetate (M00011)
Gluconeogenesis, oxaloacetate => fructose-6P (M00003)
Citrate cycle (TCA cycle, Krebs cycle) (M00009)
Pyruvate oxidation, pyruvate => acetyl-CoA (M00307)

Related pathways
Glycolysis / Gluconeogenesis; Ascorbate and aldarate metabolism; Fatty acid biosynthesis; Fatty acid degradation; Oxidative phosphorylation; Arginine biosynthesis; Alanine, aspartate and glutamate metabolism; Valine, leucine and isoleucine degradation; Tyrosine metabolism; D-Amino acid metabolism; Glyoxylate and dicarboxylate metabolism
